A KEGG organism pathway
Organism: Prionailurus viverrinus (fishing cat) (Eukaryotes > Animals > Mammals > Carnivora)
Derived from the reference map by orthology, which does not show that the pathway is active here.

[Interactions and regulation (reference wiring, genes placed by orthology)]
* HSPB1 indirectly inhibits NFKB1/RELA.
* GNAQ group (GNAQ, GNA11, GNA14, GNA15) indirectly activates PLCB4 group (PLCB4, PLCB1, PLCB2, PLCB3).
* PLCB4 group activates PRKCA/PRKCB/PRKCG via Diacylglycerol.
* GNAS/GNAL/125161530 [GNAS] indirectly activates ADCY1.
* IL1B activates IL1R1/IL1R2.
* IL1R1/IL1R2 indirectly activates NFKB1/RELA.
* The complex of CD14 + TLR2/TLR4 indirectly activates NFKB1/RELA.
* ITGB2/ITGAM activates PIK3R2 group (PIK3R2, PIK3R1, PIK3R3, PIK3CD, PIK3CB, PIK3CA).
* PIK3R2 group indirectly activates Hydrogen peroxide.
* PRDX1/125168724 [PRDX1] inhibits Hydrogen peroxide.
* SERPINB3 group (SERPINB3, SERPINB10, SERPINB13, SERPINB9, SERPINB6) inhibits 125168541 [CTSG].

[Genes]
* MUC2 (125146621): mucin-2 [K10955]
* VCL (125147417): vinculin isoform X1 [K05700]
* IL12B (125148412): interleukin-12 subunit beta [K05425]
* LAMA3 (125148702): laminin subunit alpha-3 isoform X1 [K06240]
* LAMA1 (125148766): laminin subunit alpha-1 isoform X1 [K05637]
* GNAL (125148870): guanine nucleotide-binding protein G(olf) subunit alpha isoform X1 [K04633]
* LAMB2 (125148915): laminin subunit beta-2 isoform X1 [K06243]
* RAB7A (125149054): ras-related protein Rab-7a [K07897; EC 3.6.5.2]
* SERPINB3 (125149169): serpin B3 isoform X1 [K13963]
* SERPINB10 (125149204): serpin B10 [K13963]
* SERPINB13 (125149424): serpin B13 isoform X1 [K13963]
* C8G (125150057): complement component C8 gamma chain [K03999]
* LAMC3 (125150287): laminin subunit gamma-3 [K06247]
* GNAQ (125150317): guanine nucleotide-binding protein G(q) subunit alpha [K04634]
* PIK3R2 (125150373): phosphatidylinositol 3-kinase regulatory subunit beta [K02649]
* TLR4 (125150458): toll-like receptor 4 isoform X1 [K10160]
* GNA14 (125150695): guanine nucleotide-binding protein subunit alpha-14 isoform X1 [K04636]
* PRKCA (125151135): protein kinase C alpha type [K02677; EC 2.7.11.13]
* NOS2 (125151438): nitric oxide synthase, inducible isoform X1 [K13241; EC 1.14.13.39]
* LAMB1 (125151448): laminin subunit beta-1 [K05636]
* LAMB4 (125151455): laminin subunit beta-4 [K06245]
* IL6 (125152182): interleukin-6 isoform X1 [K05405]
* TGFB1 (125152868): transforming growth factor beta-1 proprotein isoform X1 [K13375]
* ACTN4 (125153089): alpha-actinin-4 isoform X1 [K05699]
* PRKCG (125153700): protein kinase C gamma type isoform X1 [K19663; EC 2.7.11.13]
* PRKCB (125154310): protein kinase C beta type isoform X1 [K19662; EC 2.7.11.13]
* HSPB1 (125154336): heat shock protein beta-1 [K04455]
* ITGAM (125154610): integrin alpha-M isoform X1 [K06461]
* 125155333: T-cell surface glycoprotein CD1 [K06448]
* 125155334: T-cell surface glycoprotein CD1 [K06448]
* 125155349: T-cell surface glycoprotein CD1 [K06448]
* LAMC1 (125155356): laminin subunit gamma-1 [K05635]
* 125155361: T-cell surface glycoprotein CD1 [K06448]
* 125155385: T-cell surface glycoprotein CD1 [K06448]
* 125155386: T-cell surface glycoprotein CD1 [K06448]
* 125155420: T-cell surface glycoprotein CD1 [K06448]
* LAMB3 (125155428): laminin subunit beta-3 [K06244]
* TGFB2 (125155525): transforming growth factor beta-2 proprotein isoform X1 [K13376]
* 125155612: T-cell surface glycoprotein CD1 [K06448]
* 125155613: T-cell surface glycoprotein CD1 [K06448]
* IL10 (125155666): interleukin-10 isoform X1 [K05443]
* LAMC2 (125155688): laminin subunit gamma-2 [K06246]
* 125155732: T-cell surface glycoprotein CD1 [K06448]
* 125155733: T-cell surface glycoprotein CD1 [K06448]
* GNA15 (125155794): guanine nucleotide-binding protein subunit alpha-15 [K04637]
* GNA11 (125155799): guanine nucleotide-binding protein subunit alpha-11 [K04635]
* RAB7B (125155810): ras-related protein Rab-7b [K07898]
* CD1D (125155831): antigen-presenting glycoprotein CD1d [K06448]
* PTK2 (125156382): focal adhesion kinase 1 isoform X1 [K05725; EC 2.7.10.2]
* COL4A5 (125157295): collagen alpha-5(IV) chain isoform X1 [K06237]
* COL4A6 (125157548): collagen alpha-6(IV) chain isoform X1 [K06237]
* RAB5C (125158557): ras-related protein Rab-5C [K07889]
* COL1A1 (125158627): collagen alpha-1(I) chain isoform X1 [K06236]
* ITGB2 (125159095): integrin beta-2 [K06464]
* PRKACA (125160305): cAMP-dependent protein kinase catalytic subunit alpha isoform X1 [K04345; EC 2.7.11.11]
* ADCY1 (125160918): adenylate cyclase type 1 [K08041; EC 4.6.1.1]
* COL1A2 (125161150): collagen alpha-2(I) chain [K06236]
* IL1R2 (125161499): interleukin-1 receptor type 2 isoform X1 [K04387]
* 125161530: neuroendocrine secretory protein 55 [K04632]
* LAMA5 (125161630): laminin subunit alpha-5 isoform X1 [K06240]
* GNAS (125161813): guanine nucleotide-binding protein G(s) subunit alpha isoforms XLas isoform X1 [K04632]
* PIK3R1 (125161995): phosphatidylinositol 3-kinase regulatory subunit alpha isoform X1 [K02649]
* COL4A2 (125162119): collagen alpha-2(IV) chain [K06237]
* COL4A1 (125162130): collagen alpha-1(IV) chain [K06237]
* PLCB4 (125162218): 1-phosphatidylinositol 4,5-bisphosphate phosphodiesterase beta-4 isoform X1 [K05858; EC 3.1.4.11]
* IL1B (125162335): interleukin-1 beta [K04519]
* PLCB1 (125162435): 1-phosphatidylinositol 4,5-bisphosphate phosphodiesterase beta-1 isoform X1 [K05858; EC 3.1.4.11]
* IL1R1 (125162886): interleukin-1 receptor type 1 isoform X1 [K04386]
* 125163274: C-X-C motif chemokine 1/2/3 [K05505]
* CXCL8 (125163304): interleukin-8 [K10030]
* CASP3 (125163566): caspase-3 isoform X1 [K02187; EC 3.4.22.56]
* NFKB1 (125163593): nuclear factor NF-kappa-B p105 subunit isoform X1 [K02580]
* TLR2 (125163954): toll-like receptor 2 [K10159]
* CSF2 (125164229): granulocyte-macrophage colony-stimulating factor [K05427]
* 125164606: C-X-C motif chemokine 1/2/3 [K05505]
* 125164607: C-X-C motif chemokine 1/2/3 [K05505]
* TNF (125165327): tumor necrosis factor [K03156]
* LAMA2 (125165961): laminin subunit alpha-2 isoform X1 [K05637]
* SERPINB9 (125165992): LOW QUALITY PROTEIN: serpin B9 [K13963]
* ARG1 (125166043): LOW QUALITY PROTEIN: arginase-1 [K01476; EC 3.5.3.1]
* LAMA4 (125166189): laminin subunit alpha-4 isoform X1 [K06241]
* SERPINB6 (125166242): serpin B6 isoform X1 [K13963]
* CD14 (125166669): monocyte differentiation antigen CD14 [K04391]
* ACTN1 (125167278): alpha-actinin-1 isoform X1 [K05699]
* PLCB2 (125167322): 1-phosphatidylinositol 4,5-bisphosphate phosphodiesterase beta-2 isoform X1 [K05858; EC 3.1.4.11]
* ARG2 (125167353): arginase-2, mitochondrial isoform X1 [K01476; EC 3.5.3.1]
* 125168154: immunoglobulin heavy chain [K06856]
* 125168156: immunoglobulin heavy chain [K06856]
* 125168541: cathepsin G [K01319; EC 3.4.21.20]
* TGFB3 (125168683): transforming growth factor beta-3 proprotein isoform X1 [K13377]
* 125168724: peroxiredoxin-1 [K13279; EC 1.11.1.24]
* IFNG (125170497): interferon gamma [K04687]
* RAB5B (125170850): ras-related protein Rab-5B [K07888]
* PIK3R3 (125172124): phosphatidylinositol 3-kinase regulatory subunit gamma isoform X1 [K02649]
* COL3A1 (125172432): collagen alpha-1(III) chain [K19720]
* PRKACB (125172461): cAMP-dependent protein kinase catalytic subunit beta isoform X1 [K04345; EC 2.7.11.11]
* FN1 (125172662): fibronectin isoform X1 [K05717]
* PIK3CD (125172980): phosphatidylinositol 4,5-bisphosphate 3-kinase catalytic subunit delta isoform isoform X1 [K00922; EC 2.7.1.153]
* PRDX1 (125173179): peroxiredoxin-1 [K13279; EC 1.11.1.24]
* COL4A4 (125173315): collagen alpha-4(IV) chain isoform X1 [K06237]
* COL4A3 (125173316): collagen alpha-3(IV) chain isoform X1 [K06237]
* C8B (125173579): complement component C8 beta chain [K03998]
* C8A (125173784): complement component C8 alpha chain [K03997]
* C9 (125174696): complement component C9 [K04000]
* PIK3CB (125174838): phosphatidylinositol 4,5-bisphosphate 3-kinase catalytic subunit beta isoform [K00922; EC 2.7.1.153]
* RAB5A (125174851): ras-related protein Rab-5A isoform X1 [K07887]
* PIK3CA (125175184): phosphatidylinositol 4,5-bisphosphate 3-kinase catalytic subunit alpha isoform [K00922; EC 2.7.1.153]
* IL12A (125175189): interleukin-12 subunit alpha [K05406]
* RELA (125176511): transcription factor p65 [K04735]
* PLCB3 (125177240): 1-phosphatidylinositol 4,5-bisphosphate phosphodiesterase beta-3 isoform X1 [K05858; EC 3.1.4.11]

[Compounds on the reference map, across all species]
Hydrogen peroxide; L-Arginine; Calcium cation; Diacylglycerol; Arachidonate; Nitric oxide; 3',5'-Cyclic AMP; Prostaglandin E2; N-Acetylgalactosamine; D-myo-Inositol 1,4,5-trisphosphate; Gelatine; Phosphatidylserine; Monocyte locomotion inhibitory factor

This pathway is Amoebiasis - Prionailurus viverrinus (fishing cat).
KEGG pathway pviv05146
Class: Human Diseases > Infectious disease: parasitic

Entamoeba histolytica, an extracellular protozoan parasite is a human pathogen that invades the intestinal epithelium. Infection occurs on ingestion of contaminated water and food. The pathogenesis of amoebiasis begins with parasite attachment and disruption of the intestinal mucus layer, followed by apoptosis of host epithelial cells. Intestinal tissue destruction causes severe dysentery and ulcerations in amoebic colitis. Several amoebic proteins such as lectins, cysteine proteineases, and amoebapores are associated with the invasion process. The parasite can cause extraintestinal infection like amoebic liver abscess by evading immune response.

[Diseases]
* Amoebiasis (H00360)

[Related pathways]
* Arginine and proline metabolism; Arachidonic acid metabolism; Endocytosis; Apoptosis; Focal adhesion; Complement and coagulation cascades; Antigen processing and presentation; Toll-like receptor signaling pathway; Intestinal immune network for IgA production; Regulation of actin cytoskeleton
